One subsystem of EMBL GEMs Phaeobacter porticola P97, a genome-scale metabolic model of Phaeobacter porticola P97: 4 reactions and 3 genes.
The model file names no subsystems; reactions are grouped by the subsystem or pathway that their identifiers have in BiGG, VMH, KEGG or MetaCyc, so a group may be only a fragment of its pathway.

1. 3-hydroxyacyl-CoA dehydratase (3-hydroxyisobutyryl-CoA) (mitochondria), EC 4.2.1.17
   H2O + 2-Methylprop-2-enoyl-CoA → (S)-3-Hydroxyisobutyryl-CoA  (cytosol)

2. 2 Methylprop 2 enoyl CoA  2 Methylbut 2 enoyl CoA, EC 4.2.1.17
   H2O + Trans-2-Methylbut-2-enoyl-CoA ⇌ (S)-3-Hydroxy-2-methylbutyryl-CoA  (cytosol)
   Genes: WP_072506442.1 or WP_072506654.1

3. 3 hydroxyacyl CoA dehydrogenase  2 Methylacetoacetyl CoA, EC 1.1.1.35
   NAD+ + (S)-3-Hydroxy-2-methylbutyryl-CoA ⇌ H+ + NADH + 2-Methyl-3-acetoacetyl-CoA  (cytosol)

4. 2-Methylacetyl-CoA thiolase, EC 2.3.1.9
   CoA + 2-Methyl-3-acetoacetyl-CoA → Acetyl-CoA + Propanoyl-CoA  (cytosol)
   Genes: WP_072505734.1

Subsystem: Valine, leucine and isoleucine degradation